Other types of O-glycan biosynthesis - Kitasatospora albolonga
KEGG pathway kab00514
Organism: Kitasatospora albolonga (Prokaryotes > Bacteria > Actinomycetota > Kitasatospora)
Projected from a reference pathway through KEGG orthologs, so not all of it need apply to this organism.
Class: Metabolism > Glycan biosynthesis and metabolism

[Reactions]
* Dolichyl phosphate D-mannose + [Protein]-L-serine <=> Dolichyl phosphate + G13027 (R07620, EC 2.4.1.109). Catalysed by dolichyl-phosphate-mannose-protein mannosyltransferase: B7C62_12810.
